Lipid metabolism > lipid droplet-associated activities > peroxygenase (CALEOSIN/CLO/PXG)
Zostera marina, MapMan bin assignment (PLAZA 5.0)

Identifier: 5.9.3
Parent bin: Lipid metabolism > lipid droplet-associated activities

Genes assigned to this bin (2):
- Zosma01g38370
- Zosma03g30930
